Organism: Crystallibacter crystallopoietes. Proteins placed by automatic annotation (unreviewed entries).

Member: D-alanine--D-alanine ligase (EC 6.3.2.4). Genes: ddl (SAMN04489742_3825, A0A1H1G4G7)
  2 D-alanine + ATP = D-alanyl-D-alanine + ADP + phosphate + H(+) [RHEA:11224]
Member: UDP-N-acetylmuramate dehydrogenase (EC 1.3.1.98). Genes: murB (SAMN04489742_3127, A0A1H1EX41)
  UDP-N-acetyl-alpha-D-muramate + NADP(+) = UDP-N-acetyl-3-O-(1-carboxyvinyl)-alpha-D-glucosamine + NADPH + H(+) [RHEA:12248]
Member: glutamate racemase (EC 5.1.1.3). Genes: murI (SAMN04489742_3559, A0A1H1FNW0)
  L-glutamate = D-glutamate [RHEA:12813]
Member: UDP-N-acetylmuramoyl-L-alanine--D-glutamate ligase (EC 6.3.2.9). Genes: murD (SAMN04489742_4416, A0A1H1GZ43)
  UDP-N-acetyl-alpha-D-muramoyl-L-alanine + D-glutamate + ATP = UDP-N-acetyl-alpha-D-muramoyl-L-alanyl-D-glutamate + ADP + phosphate + H(+) [RHEA:16429]
Member: UDP-N-acetylglucosamine 1-carboxyvinyltransferase (EC 2.5.1.7). Genes: murA (SAMN04489742_3543, A0A1H1FNF6), murA (SAMN04489742_3822, A0A1H1G3I5)
  phosphoenolpyruvate + UDP-N-acetyl-alpha-D-glucosamine = UDP-N-acetyl-3-O-(1-carboxyvinyl)-alpha-D-glucosamine + phosphate [RHEA:18681]
Member: UDP-N-acetylmuramate--L-alanine ligase (EC 6.3.2.8). Genes: murC (SAMN04489742_4413, A0A1H1GY05)
  UDP-N-acetyl-alpha-D-muramate + L-alanine + ATP = UDP-N-acetyl-alpha-D-muramoyl-L-alanine + ADP + phosphate + H(+) [RHEA:23372]
Member: phospho-N-acetylmuramoyl-pentapeptide-transferase (EC 2.7.8.13). Genes: mraY (SAMN04489742_4417, A0A1H1GY13)
  UDP-N-acetyl-alpha-D-muramoyl-L-alanyl-gamma-D-glutamyl-meso-2,6-diaminopimeloyl-D-alanyl-D-alanine + di-trans,octa-cis-undecaprenyl phosphate = di-trans,octa-cis-undecaprenyl diphospho-N-acetyl-alpha-D-muramoyl-L-alanyl-D-glutamyl-meso-2,6-diaminopimeloyl-D-alanyl-D-alanine + UMP [RHEA:28386]
Member: undecaprenyldiphospho-muramoylpentapeptide beta-N-acetylglucosaminyltransferase (EC 2.4.1.227). Genes: murG (SAMN04489742_4414, A0A1H1GXZ9)
  di-trans,octa-cis-undecaprenyl diphospho-N-acetyl-alpha-D-muramoyl-L-alanyl-D-glutamyl-meso-2,6-diaminopimeloyl-D-alanyl-D-alanine + UDP-N-acetyl-alpha-D-glucosamine = di-trans,octa-cis-undecaprenyl diphospho-[N-acetyl-alpha-D-glucosaminyl-(1->4)]-N-acetyl-alpha-D-muramoyl-L-alanyl-D-glutamyl-meso-2,6-diaminopimeloyl-D-alanyl-D-alanine + UDP + H(+) [RHEA:31227]
Member: lipid II isoglutaminyl synthase (glutamine-hydrolyzing) (EC 6.3.5.13); glutaminase (EC 3.5.1.2). Genes: gatD (SAMN04489742_4018, A0A1H1GDF7)
  beta-D-GlcNAc-(1->4)-Mur2Ac(oyl-L-Ala-gamma-D-Glu-L-Lys-D-Ala-D-Ala)-di-trans,octa-cis-undecaprenyl diphosphate + L-glutamine + ATP + H2O = beta-D-GlcNAc-(1->4)-Mur2Ac(oyl-L-Ala-D-isoglutaminyl-L-Lys-D-Ala-D-Ala)-di-trans,octa-cis-undecaprenyl diphosphate + L-glutamate + ADP + phosphate + H(+) [RHEA:57928]
  L-glutamine + H2O = L-glutamate + NH4(+) [RHEA:15889]
Member: lipid II isoglutaminyl synthase (glutamine-hydrolyzing) (EC 6.3.5.13). Genes: murT (SAMN04489742_4019, A0A1H1GDH3)
  beta-D-GlcNAc-(1->4)-Mur2Ac(oyl-L-Ala-gamma-D-Glu-L-Lys-D-Ala-D-Ala)-di-trans,octa-cis-undecaprenyl diphosphate + L-glutamine + ATP + H2O = beta-D-GlcNAc-(1->4)-Mur2Ac(oyl-L-Ala-D-isoglutaminyl-L-Lys-D-Ala-D-Ala)-di-trans,octa-cis-undecaprenyl diphosphate + L-glutamate + ADP + phosphate + H(+) [RHEA:57928]
  beta-D-GlcNAc-(1->4)-Mur2Ac(oyl-L-Ala-gamma-D-O-P-Glu-L-Lys-D-Ala-D-Ala)-di-trans,octa-cis-undecaprenyl diphosphate + NH4(+) = beta-D-GlcNAc-(1->4)-Mur2Ac(oyl-L-Ala-D-isoglutaminyl-L-Lys-D-Ala-D-Ala)-di-trans,octa-cis-undecaprenyl diphosphate + phosphate + H(+) [RHEA:57932]
  beta-D-GlcNAc-(1->4)-Mur2Ac(oyl-L-Ala-gamma-D-Glu-L-Lys-D-Ala-D-Ala)-di-trans,octa-cis-undecaprenyl diphosphate + ATP = beta-D-GlcNAc-(1->4)-Mur2Ac(oyl-L-Ala-gamma-D-O-P-Glu-L-Lys-D-Ala-D-Ala)-di-trans,octa-cis-undecaprenyl diphosphate + ADP [RHEA:59488]
Other members. Genes: murE (SAMN04489742_4419, A0A1H1GY83)

Pathway: peptidoglycan biosynthesis (cell wall biogenesis) in Crystallibacter crystallopoietes.
